Pathway: DNA replication - Acidianus brierleyi
KEGG pathway abri03030
Organism: Acidianus brierleyi (Prokaryotes > Archaea > Thermoproteota > Acidianus)
Derived from the reference map by orthology, which does not show that the pathway is active here.
Only part of this genome's gene assignments is listed here.
Class: Genetic Information Processing > Replication and repair

## Genes
DFR85_08845: DNA polymerase II [K02319; EC 2.7.7.7]
priS (DFR85_11175): DNA primase small subunit [K02683; EC 2.7.7.102]
DFR85_06700: flap endonuclease-1 [K04799; EC 3.1.-.-]
DFR85_07855: DNA polymerase sliding clamp [K04802]
pcn (DFR85_07900): proliferating cell nuclear antigen (pcna) [K04802]
DFR85_11180: DNA polymerase sliding clamp [K04802]
DFR85_06760: ATP-dependent DNA ligase [K10747; EC 6.5.1.1, 6.5.1.6, 6.5.1.7]
